# Tp4g27450 targets

Organism: Thellungiella parvula
Source: PlantRegMap
Method: promoter scan with the factor's binding motif, no further support

Genes with the motif in their promoter (326):
Tp7g11800, Tp3g09700, Tp1g39920, Tp1g12670, Tp5g13060, Tp5g14050, Tp6g14070, Tp4g17350, Tp2g13970, Tp4g02290, Tp3g20510, Tp3g14760, Tp2g15090, Tp3g00090, Tp3g14100, Tp7g16620, Tp4g28160, Tp6g26020, Tp6g24450, Tp6g09810, Tp1g17180, Tp4g27820, Tp7g11350, Tp1g23690, Tp6g06640,
Tp5g11240, Tp4g03720, Tp2g10180, Tp3g16210, Tp3g07010, Tp6g16170, Tp7g20940, Tp7g14980, Tp7g27540, Tp1g30100, Tp6g19710, Tp3g06670, Tp2g00120, Tp7g19860, Tp7g04430, Tp6g01430, Tp7g29580, Tp1g36520, Tp2g29340, Tp6g34130, Tp2g08920, Tp1g00340, Tp7g12590, Tp2g28200, Tp6g40080,
Tp1g29110, Tp3g01850, Tp1g34450, Tp6g32110, Tp6g18130, Tp6g15220, Tp3g00260, Tp4g29510, Tp7g00390, Tp3g08610, Tp3g16690, Tp3g24710, Tp7g13170, Tp5g14040, Tp7g15550, Tp6g11560, Tp1g27030, Tp7g24970, Tp2g27280, Tp7g16750, Tp3g10310, Tp6g24440, Tp4g27000, Tp3g01930, Tp7g24910,
Tp4g04110, Tp1g41820, Tp1g38500, Tp5g16490, Tp1g21660, Tp1g27210, Tp4g08160, Tp2g08900, Tp2g29090, Tp3g04860, Tp2g20740, Tp7g21580, Tp7g31950, Tp2g08790, Tp7g30270, Tp3g11360, Tp5g06770, Tp2g21110, Tp4g26140, Tp4g23020, Tp6g07370, Tp2g10510, Tp5g15650, Tp4g27170, Tp2g12650,
Tp3g33890, Tp5g03570, Tp1g00540, Tp1g17310, Tp1g22570, Tp7g35280, Tp4g10590, Tp1g41610, Tp7g26420, Tp3g00410, Tp6g13340, Tp3g04970, Tp5g28050, Tp1g23580, Tp5g09290, Tp2g10620, Tp3g15220, Tp5g09430, Tp6g30640, Tp6g29080, Tp2g02510, Tp7g30480, Tp3g18830, Tp7g32070, Tp6g05700,
Tp5g18250, Tp4g01390, Tp6g37120, Tp1g41480, Tp6g02090, Tp1g38980, Tp5g09730, Tp5g11730, Tp7g03680, Tp5g05390, Tp2g30370, Tp2g19540, Tp1g23420, Tp5g05130, Tp6g04310, Tp7g35320, Tp3g07310, Tp5g11230, Tp2g00710, Tp3g21740, Tp4g02820, Tp3g15210, Tp5g00290, Tp6g04980, Tp5g15760,
Tp2g27010, Tp1g14090, Tp3g33480, Tp6g37320, Tp1g36410, Tp7g37130, Tp3g31630, Tp4g01850, Tp1g00330, Tp2g05420, Tp2g05090, Tp6g18280, Tp6g40890, Tp4g21930, Tp2g19560, Tp5g35850, Tp2g29470, Tp1g10060, Tp7g05120, Tp7g17270, Tp5g10850, Tp6g07720, Tp1g34080, Tp4g26350, Tp6g33790,
Tp2g14070, Tp4g30020, Tp6g03040, Tp6g40270, Tp6g38900, Tp3g00270, Tp6g28850, Tp1g09540, Tp6g33580, Tp7g35260, Tp6g36440, Tp1g28140, Tp3g33030, Tp3g01330, Tp2g16240, Tp7g27700, Tp6g30650, Tp7g36270, Tp7g18270, Tp3g03170, Tp3g06680, Tp5g32920, Tp6g40770, Tp7g04360, Tp7g19030,
Tp1g15000, Tp2g21070, Tp5g00490, Tp6g26810, Tp3g07300, Tp6g32120, Tp2g21540, Tp1g24340, Tp2g14350, Tp7g28430, Tp1g33180, Tp7g30550, Tp3g32610, Tp3g30170, Tp3g03150, Tp6g40460, Tp3g05910, Tp1g13590, Tp1g15060, Tp1g26880, Tp4g01660, Tp2g30380, Tp4g02990, Tp4g02120, Tp5g05380,
Tp5g34590, Tp6g38420, Tp3g06310, Tp4g19380, Tp3g33780, Tp6g01660, Tp7g13450, Tp2g20920, Tp5g02190, Tp5g00360, Tp7g20390, Tp6g28650, Tp5g17510, Tp1g09520, Tp5g13430, Tp3g02420, Tp1g00780, Tp2g16520, Tp1g04130, Tp2g13940, Tp3g23840, Tp2g04710, Tp4g23720, Tp4g00610, Tp4g12760,
Tp7g21560, Tp4g14100, Tp3g32860, Tp5g26650, Tp7g11520, Tp4g14080, Tp5g10250, Tp5g09300, Tp7g21740, Tp6g31720, Tp3g00630, Tp3g06700, Tp4g20000, Tp5g25630, Tp1g13810, Tp2g24350, Tp1g27630, Tp1g40060, Tp3g18030, Tp3g15790, Tp5g16180, Tp6g40540, Tp1g27040, Tp1g40250, Tp4g19170,
Tp6g01770, Tp5g04830, Tp5g14280, Tp4g01720, Tp1g25270, Tp1g23430, Tp1g25130, Tp1g18220, Tp2g30590, Tp6g02080, Tp6g37230, Tp7g37140, Tp6g40920, Tp2g06960, Tp7g03050, Tp5g21050, Tp3g04370, Tp7g01380, Tp5g31160, Tp2g01270, Tp6g22570, Tp7g24600, Tp6g41120, Tp1g06340, Tp4g22340,
Tp7g07040, Tp7g24760, Tp7g08810, Tp3g03490, Tp5g26520, Tp6g32810, Tp1g16900, Tp2g00190, Tp5g33180, Tp2g16910, Tp7g36130, Tp3g11200, Tp1g09370, Tp7g15700, Tp3g11500, Tp4g06310, Tp2g11240, Tp2g29990, Tp1g09580, Tp5g22330, Tp5g05720, Tp3g32620, Tp1g34090, Tp6g03130, Tp5g09060,
Tp5g22290
